IMP biosynthesis via de novo pathway in Thermodesulfatator autotrophicus

Class: Purine metabolism. Proteins placed by automatic annotation (unreviewed entries).

Sub-pathway: 5-amino-1-(5-phospho-D-ribosyl)imidazole from N(2)-formyl-N(1)-(5-phospho-D-ribosyl)glycinamide
Step 1 of 2: phosphoribosylformylglycinamidine synthase (EC 6.3.5.3). Genes: purL (TH606_04870, A0A177E7V8)
  N(2)-formyl-N(1)-(5-phospho-beta-D-ribosyl)glycinamide + L-glutamine + ATP + H2O = 2-formamido-N(1)-(5-O-phospho-beta-D-ribosyl)acetamidine + L-glutamate + ADP + phosphate + H(+) [RHEA:17129]
Step 2 of 2: phosphoribosylformylglycinamidine cyclo-ligase (EC 6.3.3.1). Genes: purM (TH606_06920, A0A177E7Q8)
  2-formamido-N(1)-(5-O-phospho-beta-D-ribosyl)acetamidine + ATP = 5-amino-1-(5-phospho-beta-D-ribosyl)imidazole + ADP + phosphate + H(+) [RHEA:23032]

Sub-pathway: 5-amino-1-(5-phospho-D-ribosyl)imidazole-4-carboxylate from 5-amino-1-(5-phospho-D-ribosyl)imidazole (N5-CAIR route)
Step 1 of 2: 5-(carboxyamino)imidazole ribonucleotide synthase (EC 6.3.4.18). Genes: purK (TH606_02965, A0A177E8F0)
  5-amino-1-(5-phospho-beta-D-ribosyl)imidazole + hydrogencarbonate + ATP = 5-carboxyamino-1-(5-phospho-D-ribosyl)imidazole + ADP + phosphate + 2 H(+) [RHEA:19317]
Step 2 of 2: 5-(carboxyamino)imidazole ribonucleotide mutase (EC 5.4.99.18). Genes: purE (TH606_02960, A0A177E8E0)
  5-carboxyamino-1-(5-phospho-D-ribosyl)imidazole + H(+) = 5-amino-1-(5-phospho-D-ribosyl)imidazole-4-carboxylate [RHEA:13193]

Sub-pathway: 5-amino-1-(5-phospho-D-ribosyl)imidazole-4-carboxamide from 5-amino-1-(5-phospho-D-ribosyl)imidazole-4-carboxylate
Step 1 of 2: phosphoribosylaminoimidazolesuccinocarboxamide synthase (EC 6.3.2.6). Genes: purC (TH606_01755, A0A177E924)
  5-amino-1-(5-phospho-D-ribosyl)imidazole-4-carboxylate + L-aspartate + ATP = (2S)-2-[5-amino-1-(5-phospho-beta-D-ribosyl)imidazole-4-carboxamido]succinate + ADP + phosphate + 2 H(+) [RHEA:22628]
Step 2 of 2: adenylosuccinate lyase (EC 4.3.2.2). Genes: TH606_00605 (A0A177E9K0)
  (2S)-2-[5-amino-1-(5-phospho-beta-D-ribosyl)imidazole-4-carboxamido]succinate = 5-amino-1-(5-phospho-beta-D-ribosyl)imidazole-4-carboxamide + fumarate [RHEA:23920]
  N(6)-(1,2-dicarboxyethyl)-AMP = fumarate + AMP [RHEA:16853]

Sub-pathway: N(1)-(5-phospho-D-ribosyl)glycinamide from 5-phospho-alpha-D-ribose 1-diphosphate
Step 1 of 2: amidophosphoribosyltransferase (EC 2.4.2.14). Genes: purF (TH606_10005, A0A177E4N1)
  5-phospho-beta-D-ribosylamine + L-glutamate + diphosphate = 5-phospho-alpha-D-ribose 1-diphosphate + L-glutamine + H2O [RHEA:14905]
Step 2 of 2: phosphoribosylamine--glycine ligase (EC 6.3.4.13); 5-(carboxyamino)imidazole ribonucleotide mutase (EC 5.4.99.18). Genes: purE (TH606_04205, A0A177E7S4)
  5-phospho-beta-D-ribosylamine + glycine + ATP = N(1)-(5-phospho-beta-D-ribosyl)glycinamide + ADP + phosphate + H(+) [RHEA:17453]
  5-carboxyamino-1-(5-phospho-D-ribosyl)imidazole + H(+) = 5-amino-1-(5-phospho-D-ribosyl)imidazole-4-carboxylate [RHEA:13193]
